S-adenosyl-L-methionine biosynthesis in Collybiopsis confluens

Class: Amino-acid biosynthesis. Proteins placed by automatic annotation (unreviewed entries).

Other members. Genes: D9757_004525 (A0A8H5HWP3)
